EMBL GEMs Holophaga foetida DSM 6591: Pyrimidine metabolism
Organism: Holophaga foetida DSM 6591
4 reactions and 4 genes.
The model file names no subsystems; reactions are grouped by the subsystem or pathway that their identifiers have in BiGG, VMH, KEGG or MetaCyc, so a group may be only a fragment of its pathway.

- DCMP + H+ + H2O <-> DUMP + Ammonium in the cytosol. DCMP deaminase (EC 3.5.4.12), encoded by WP_005032177.1.
- DUMP + H+ + 5,10-Methylenetetrahydrofolate + NADPH -> DTMP + NADP+ + 5,6,7,8-Tetrahydrofolate in the cytosol. Thymidylate synthase (FAD dependent) (EC 2.1.1.148), encoded by WP_005032875.1.
- Cytosine + Alpha-D-Ribose 1-phosphate -> Cytidine + Phosphate in the cytosol. Pyrimidine-nucleoside phosphorylase (cytosine) (EC 2.4.2.2), encoded by WP_005033007.1.
- ITP + Uridine -> H+ + IDP + UMP in the cytosol. Uridine kinase (ITP:Uridine) (EC 2.7.1.48), encoded by WP_005034417.1.